Trehalose biosynthesis in Sphaerisporangium rubeum

Class: Glycan biosynthesis. Proteins placed by automatic annotation (unreviewed entries).

Member: trehalose-phosphatase (EC 3.1.3.12). Genes: BJ992_006079 (A0A7X0IKJ2)
  alpha,alpha-trehalose 6-phosphate + H2O = alpha,alpha-trehalose + phosphate [RHEA:23420]
Other members. Genes: BJ992_001640 (A0A7X0ICY1)
